Target: Pex12
Organism: Rattus norvegicus (translated from human by orthology)
Identifier: O88177
Protein name: Peroxisome assembly protein 12

Regulation collected from pathway and interaction resources:
1. A6IUN3 inhibits Pex12 [HINT, HPRD, Lit-BM-17, MPPI, Wang; PMID 10562279, 10837480, 12096124]
2. Binding partners, no direction known: A0A8I6AE36 [HINT, HPRD, Lit-BM-17, SPIKE; PMID 10704444, 11390669, 12096124, 17145710]; Pex19 [HINT, HPRD, Lit-BM-17, SPIKE; PMID 10704444, 11390669, 12096124, 17145710]